Receptor: FCGR2A
Organism: Callithrix jacchus

Ligands in cell-cell communication lists:
CRP: listed by ConnectomeDB2025; inferred from the human pair; PMID 33790888, 27207525
FGL2: listed by ConnectomeDB2025; inferred from the human pair; PMID 38902261